Chorismate biosynthesis in Pelagerythrobacter aerophilus

Class: Metabolic intermediate biosynthesis. Proteins placed by automatic annotation (unreviewed entries).

Sub-pathway: chorismate from D-erythrose 4-phosphate and phosphoenolpyruvate
Step 2 of 7: 3-dehydroquinate synthase (EC 4.2.3.4). Genes: aroB (D2V04_06575, A0A418NJZ6)
  7-phospho-2-dehydro-3-deoxy-D-arabino-heptonate = 3-dehydroquinate + phosphate [RHEA:21968]
Step 3 of 7: 3-dehydroquinate dehydratase (EC 4.2.1.10). Genes: aroQ (D2V04_00395, A0A418NMJ6)
  3-dehydroquinate = 3-dehydroshikimate + H2O [RHEA:21096]
Step 4 of 7: shikimate dehydrogenase (NADP(+)) (EC 1.1.1.25). Genes: aroE (D2V04_01950, A0A418NLU9)
  shikimate + NADP(+) = 3-dehydroshikimate + NADPH + H(+) [RHEA:17737]
Step 5 of 7: shikimate kinase (EC 2.7.1.71). Genes: aroK (D2V04_06570, A0A418NK76)
  shikimate + ATP = 3-phosphoshikimate + ADP + H(+) [RHEA:13121]
Step 6 of 7: 3-phosphoshikimate 1-carboxyvinyltransferase (EC 2.5.1.19). Genes: aroA (D2V04_00725, A0A418NM86)
  3-phosphoshikimate + phosphoenolpyruvate = 5-O-(1-carboxyvinyl)-3-phosphoshikimate + phosphate [RHEA:21256]
Step 7 of 7: chorismate synthase (EC 4.2.3.5). Genes: aroC (D2V04_15620, A0A418NEF8)
  5-O-(1-carboxyvinyl)-3-phosphoshikimate = chorismate + phosphate [RHEA:21020]
